AGORA2 Micromonospora aurantiaca ATCC 27029: Purine synthesis
Organism: Micromonospora aurantiaca ATCC 27029
11 reactions and 12 genes.
Reactions are grouped by the subsystem they have in other AGORA2 strains.

- N6-(1,2-Dicarboxyethyl)-AMP <-> AMP + Fumarate in the cytoplasm. adenylsuccinate lyase (EC 4.3.2.2), encoded by 644283.3.peg.2689.
- (S)-2-[5-Amino-1-(5-phospho-D-ribosyl)imidazole-4-carboxamido]succinate <-> 5-Amino-1-(5-Phospho-D-ribosyl)imidazole-4-carboxamide + Fumarate in the cytoplasm. adenylosuccinate lyase (EC 4.3.2.2), encoded by 644283.3.peg.2689.
- 10-Formyltetrahydrofolate + 5-Amino-1-(5-Phospho-D-ribosyl)imidazole-4-carboxamide <-> 5-Formamido-1-(5-phospho-D-ribosyl)imidazole-4-carboxamide + 5,6,7,8-Tetrahydrofolate in the cytoplasm. Phosphoribosylaminoimidazolecarboxamide Formyltransferase (EC 2.1.2.3), encoded by 644283.3.5562_12.peg.
- H2O + IMP <-> 5-Formamido-1-(5-phospho-D-ribosyl)imidazole-4-carboxamide in the cytoplasm. IMP Cyclohydrolase (EC 2.1.2.3, 3.5.4.10), encoded by 644283.3.5562_12.peg.
- L-glutamine + H2O + 5-Phospho-alpha-D-ribose 1-diphosphate -> L-glutamate + Diphosphate + 5-Phospho-beta-D-ribosylamine in the cytoplasm. Glutamine Phosphoribosyldiphosphate Amidotransferase (EC 2.4.2.14), encoded by 644283.3.2698.peg.
- ATP + Glycine + 5-Phospho-beta-D-ribosylamine -> ADP + N1-(5-Phospho-D-ribosyl)glycinamide + H+ + phosphate in the cytoplasm. phosphoribosylglycinamide synthetase (EC 6.3.4.13), encoded by 644283.3.2673.peg.
- 10-Formyltetrahydrofolate + N1-(5-Phospho-D-ribosyl)glycinamide -> N2-Formyl-N1-(5-phospho-D-ribosyl)glycinamide + H+ + 5,6,7,8-Tetrahydrofolate in the cytoplasm. phosphoribosylglycinamide formyltransferase, irreversible (EC 2.1.2.2), encoded by 644283.3.5563_3.peg.
- ATP + N2-Formyl-N1-(5-phospho-D-ribosyl)glycinamide + L-glutamine + H2O -> ADP + 2-(Formamido)-N1-(5-phospho-D-ribosyl)acetamidine + L-glutamate + H+ + phosphate in the cytoplasm. Phosphoribosylformylglycinamidine Synthase (EC 6.3.5.3), encoded by 644283.3.2692_7.peg or 644283.3.2693_6.peg or 644283.3.2694_5.peg.
- ATP + 2-(Formamido)-N1-(5-phospho-D-ribosyl)acetamidine -> ADP + 5-amino-1-(5-phospho-D-ribosyl)imidazole + 2 H+ + phosphate in the cytoplasm. phosphoribosylaminoimidazole synthase (EC 6.3.3.1), encoded by 644283.3.2699_8.peg.
- 5-amino-1-(5-phospho-D-ribosyl)imidazole + ATP + Bicarbonate -> 5-amino-1-(5-phospho-D-ribosyl)imidazole-4-carboxylate + ADP + H+ + phosphate in the cytoplasm. Phosphoribosylaminoimidazole carboxylase (EC 4.1.1.21), encoded by 644283.3.1658_9.peg or 644283.3.1659_22.peg.
- 5-amino-1-(5-phospho-D-ribosyl)imidazole-4-carboxylate + L-aspartate + ATP -> (S)-2-[5-Amino-1-(5-phospho-D-ribosyl)imidazole-4-carboxamido]succinate + ADP + H+ + phosphate in the cytoplasm. phosphoribosylaminoimidazolesuccinocarboxamide synthase (EC 6.3.2.6), encoded by 644283.3.4207_10.peg.